Tartrate degradation in Methylorubrum populi BJ001

Class: Carbohydrate acid metabolism. Proteins placed by automatic annotation (unreviewed entries).

Sub-pathway: 2-hydroxy-3-oxosuccinate from L-tartrate
Step 1 of 1: tartrate decarboxylase (EC 4.1.1.73); tartrate dehydrogenase (EC 1.1.1.93); D-malate dehydrogenase (decarboxylating) (EC 1.1.1.83). Genes: Mpop_5230 (B1Z9T8)
  (2R,3R)-tartrate + H(+) = (R)-glycerate + CO2 [RHEA:13317]
  tartrate + NAD(+) = 2-hydroxy-3-oxosuccinate + NADH + H(+) [RHEA:18853]
  (2R,3R)-tartrate + NAD(+) = 2-hydroxy-3-oxosuccinate + NADH + H(+) [RHEA:15209]
  (R)-malate + NAD(+) = pyruvate + CO2 + NADH [RHEA:18365]
  (2R,3S)-tartrate + NAD(+) = 2-hydroxy-3-oxosuccinate + NADH + H(+) [RHEA:16457]
Step 1 of 1: D-malate dehydrogenase (decarboxylating) (EC 1.1.1.83); tartrate dehydrogenase (EC 1.1.1.93); tartrate decarboxylase (EC 4.1.1.73). Genes: Mpop_4658 (B1ZHZ9)
  (R)-malate + NAD(+) = pyruvate + CO2 + NADH [RHEA:18365]
  (2R,3S)-tartrate + NAD(+) = 2-hydroxy-3-oxosuccinate + NADH + H(+) [RHEA:16457]
  tartrate + NAD(+) = 2-hydroxy-3-oxosuccinate + NADH + H(+) [RHEA:18853]
  (2R,3R)-tartrate + NAD(+) = 2-hydroxy-3-oxosuccinate + NADH + H(+) [RHEA:15209]
  (2R,3R)-tartrate + H(+) = (R)-glycerate + CO2 [RHEA:13317]
